# LOC103860322 targets

Organism: Brassica rapa
Source: PlantRegMap
Method: promoter motif matches that lie in conserved elements or pass the FunTFBS conservation filter

Targets with a functional binding site (FunTFBS) (22):
LOC103857576, LOC103850628, LOC103872658, LOC103868964, LOC103831166, LOC103836994, LOC103856121, LOC103842131, LOC103834092, LOC103862576, LOC103856002, LOC103850566, LOC103857422, LOC103835035, LOC103874586, LOC103850713, LOC103866807, LOC103837298, LOC103866329, LOC103854905, LOC103847537, LOC103864122

Targets with a motif in a conserved element (184):
LOC103827522 LOC103827742 LOC103827967 LOC103828077 LOC103828278 LOC103828458 LOC103828930 LOC103828980 LOC103829075 LOC103829180 LOC103829322 LOC103829529 LOC103829559 LOC103829976 LOC103830476 LOC103830833 LOC103830875 LOC103831192 LOC103831579 LOC103831858 LOC103832106 LOC103832355 LOC103832608 LOC103832929 LOC103833425
LOC103833765 LOC103834684 LOC103835263 LOC103835288 LOC103835317 LOC103835483 LOC103835572 LOC103836440 LOC103836639 LOC103836741 LOC103836769 LOC103837166 LOC103837238 LOC103837683 LOC103837811 LOC103837859 LOC103839539 LOC103840056 LOC103840509 LOC103840606 LOC103840966 LOC103841221 LOC103841656 LOC103842258 LOC103842415
LOC103842447 LOC103842566 LOC103842666 LOC103842681 LOC103843047 LOC103843274 LOC103843692 LOC103843718 LOC103843760 LOC103843956 LOC103844183 LOC103844550 LOC103844556 LOC103844623 LOC103844693 LOC103845099 LOC103845420 LOC103845582 LOC103845747 LOC103845785 LOC103846318 LOC103846395 LOC103846983 LOC103847147 LOC103847179
LOC103847194 LOC103848411 LOC103848737 LOC103848911 LOC103849131 LOC103849294 LOC103849969 LOC103849996 LOC103849997 LOC103850036 LOC103850728 LOC103850942 LOC103851384 LOC103851540 LOC103851541 LOC103851612 LOC103851672 LOC103851866 LOC103852429 LOC103853651 LOC103854252 LOC103854682 LOC103854813 LOC103855065 LOC103855128
LOC103855166 LOC103855315 LOC103855372 LOC103855480 LOC103855602 LOC103855999 LOC103856155 LOC103856297 LOC103856307 LOC103856472 LOC103856663 LOC103856720 LOC103856721 LOC103856761 LOC103856943 LOC103857447 LOC103858157 LOC103858802 LOC103859039 LOC103859101 LOC103859284 LOC103859405 LOC103859493 LOC103859816 LOC103860346
LOC103860999 LOC103861039 LOC103861041 LOC103861051 LOC103861219 LOC103861221 LOC103861274 LOC103861522 LOC103861561 LOC103861942 LOC103861945 LOC103862566 LOC103862655 LOC103862831 LOC103863472 LOC103863606 LOC103864095 LOC103864096 LOC103864468 LOC103865178 LOC103865263 LOC103865291 LOC103865495 LOC103865683 LOC103865993
LOC103866026 LOC103866384 LOC103866686 LOC103866935 LOC103866985 LOC103867249 LOC103867376 LOC103867975 LOC103869190 LOC103869441 LOC103870289 LOC103870291 LOC103870336 LOC103870543 LOC103870742 LOC103871066 LOC103871479 LOC103871762 LOC103872391 LOC103872679 LOC103872681 LOC103872745 LOC103873712 LOC103874018 LOC103874046
LOC103874302 LOC103874303 LOC103874498 LOC103874648 LOC103874930 LOC103874964 LOC103875220 LOC103875362 TRNAW-CCA

Product: WRKY transcription factor 1
